A KEGG organism pathway
Organism: Adlercreutzia equolifaciens (Prokaryotes > Bacteria > Actinomycetota > Adlercreutzia)
Genes are placed on KEGG's reference pathway by orthology. The organism may not use every step.

Reaction sequence 1:
1. Acetyl-CoA <=> Acetyl phosphate. Acetyl-CoA + Orthophosphate <=> CoA + Acetyl phosphate (R00230, EC 2.3.1.8). Catalysed by phosphate acetyltransferase: AEQU_1000.
2. Acetyl phosphate <=> Acetate. ATP + Acetate <=> ADP + Acetyl phosphate (R00315, EC 2.7.2.1). Catalysed by acetate kinase: AEQU_0260, AEQU_0997.

Further reactions:
* Pyruvate <=> Acetyl-CoA. 2 Reduced ferredoxin + Acetyl-CoA + CO2 + 2 H+ <=> 2 Oxidized ferredoxin + Pyruvate + CoA (R01196, EC 1.2.7.1, 1.2.7.11). Catalysed by pyruvate ferredoxin oxidoreductase alpha subunit: AEQU_0768; pyruvate ferredoxin oxidoreductase beta subunit: AEQU_0769; pyruvate ferredoxin oxidoreductase delta subunit: AEQU_0767; pyruvate ferredoxin oxidoreductase gamma subunit: AEQU_0766; 2-oxoglutarate/2-oxoacid ferredoxin oxidoreductase subunit alpha: AEQU_1116; 2-oxoglutarate/2-oxoacid ferredoxin oxidoreductase subunit beta: AEQU_1114; pyruvate-ferredoxin/flavodoxin oxidoreductase: AEQU_1459.
* Pyruvate <=> Acetyl-CoA. Pyruvate + CoA + Oxidized flavodoxin <=> Acetyl-CoA + CO2 + Reduced flavodoxin (R10866, EC 1.2.8.1). Catalysed by pyruvate-ferredoxin/flavodoxin oxidoreductase: AEQU_1459.
* Pyruvate <=> Phosphoenolpyruvate. ATP + Pyruvate + Orthophosphate <=> AMP + Phosphoenolpyruvate + Diphosphate (R00206, EC 2.7.9.1). Catalysed by pyruvate, orthophosphate dikinase: AEQU_1255.
* Acetate <=> Acetyl adenylate. ATP + Acetate <=> Diphosphate + Acetyl adenylate (R00316, EC 6.2.1.1). Catalysed by acetyl-CoA synthetase: AEQU_1111, AEQU_1118.
* Acetyl adenylate <=> Acetyl-CoA. Acetyl adenylate + CoA <=> AMP + Acetyl-CoA (R00236, EC 6.2.1.1). Catalysed by acetyl-CoA synthetase: AEQU_1111, AEQU_1118.
* (S)-Malate <=> Pyruvate. (S)-Malate + NAD+ <=> Pyruvate + CO2 + NADH + H+ (R00214, EC 1.1.1.38). Catalysed by malate dehydrogenase (oxaloacetate-decarboxylating): AEQU_1364.
* Acetyl-CoA => Malonyl-CoA. ATP + Acetyl-CoA + HCO3- <=> ADP + Orthophosphate + Malonyl-CoA (R00742, EC 6.4.1.2). Catalysed by acetyl-CoA carboxylase, biotin carboxylase subunit: AEQU_0608.
* Acetyl-CoA => alpha-Isopropylmalate. alpha-Isopropylmalate + CoA <=> Acetyl-CoA + 3-Methyl-2-oxobutanoic acid + H2O (R01213, EC 2.3.3.13). Catalysed by 2-isopropylmalate synthase: AEQU_0779, AEQU_0929.
* Oxaloacetate => Pyruvate. Oxaloacetate + 2 Sodium cation <=> Pyruvate + CO2 + 2 Sodium cation (R12212, EC 7.2.4.2). Catalysed by oxaloacetate decarboxylase (Na+ extruding) subunit alpha: AEQU_0607.
* (S)-Malate <=> Fumarate. (S)-Malate <=> Fumarate + H2O (R01082, EC 4.2.1.2). Catalysed by fumarate hydratase subunit alpha: AEQU_1365; fumarate hydratase subunit beta: AEQU_1366.
* Acetaldehyde <=> Acetate. Acetaldehyde + NAD+ + H2O <=> Acetate + NADH + H+ (R00710, EC 1.2.1.3). Catalysed by aldehyde dehydrogenase (NAD+): AEQU_0088.
* (R)-S-Lactoylglutathione => (R)-Lactate. (R)-S-Lactoylglutathione + H2O <=> Glutathione + (R)-Lactate (R01736, EC 3.1.2.6). Catalysed by hydroxyacylglutathione hydrolase: AEQU_1523.

Compounds on the reference map, across all species:
Pyruvate; Acetyl-CoA; Acetate; Oxaloacetate; Succinate; Formate; Thiamin diphosphate; Phosphoenolpyruvate; Malonyl-CoA; Acetaldehyde; Fumarate; (S)-Malate; (S)-Lactate; Acetyl phosphate; (R)-Lactate; Acetoacetyl-CoA; (S)-Lactaldehyde; Ethanol; Methylglyoxal; (R)-Lactaldehyde; (R)-2-Hydroxybutane-1,2,4-tricarboxylate; (R)-2-Ethylmalate; alpha-Isopropylmalate; Acetylenedicarboxylate; (R)-S-Lactoylglutathione; 2-Hydroxyethylenedicarboxylate; 2-(alpha-Hydroxyethyl)thiamine diphosphate; Acetyl adenylate; 2-Propylmalate; Enzyme N6-(lipoyl)lysine; Enzyme N6-(dihydrolipoyl)lysine; [Dihydrolipoyllysine-residue acetyltransferase] S-acetyldihydrolipoyllysine

This pathway is Pyruvate metabolism - Adlercreutzia equolifaciens.
KEGG pathway aeq00620
Class: Metabolism > Carbohydrate metabolism

Modules complete in this genome:
* Phosphate acetyltransferase-acetate kinase pathway, acetyl-CoA => acetate (M00579)
* Pyruvate oxidation, pyruvate => acetyl-CoA (M00307)

Related pathways:
* Glycolysis / Gluconeogenesis; Citrate cycle (TCA cycle); Fatty acid biosynthesis; Alanine, aspartate and glutamate metabolism; Glycine, serine and threonine metabolism; Valine, leucine and isoleucine biosynthesis; Lysine biosynthesis; Glyoxylate and dicarboxylate metabolism; Propanoate metabolism; Butanoate metabolism; Nicotinate and nicotinamide metabolism
